Lysine degradation - Niabella yanshanensis
KEGG pathway nyn00310
Organism: Niabella yanshanensis (Prokaryotes > Bacteria > Bacteroidota > Niabella)
Genes are placed on KEGG's reference pathway by orthology. The organism may not use every step.
Class: Metabolism > Amino acid metabolism

[Reactions]
- Glutaryl-CoA => Crotonoyl-CoA. Glutaryl-CoA + Electron-transferring flavoprotein <=> Crotonoyl-CoA + Reduced electron-transferring flavoprotein + CO2 (R02488, EC 1.3.8.6). Catalysed by glutaryl-CoA dehydrogenase: U0035_19785.
- Acetoacetyl-CoA => Acetyl-CoA. 2 Acetyl-CoA <=> CoA + Acetoacetyl-CoA (R00238, EC 2.3.1.9). Catalysed by acetyl-CoA C-acetyltransferase: U0035_04630.
- L-Lysine <=> D-Lysine (R00460, EC 5.1.1.10). Catalysed by amino-acid racemase: U0035_10800.
- L-2-Aminoadipate 6-semialdehyde <=> L-2-Aminoadipate (R13037). Catalysed by L-aminoadipate-semialdehyde dehydrogenase: U0035_03055.
- [Dihydrolipoyllysine-residue succinyltransferase] S-glutaryldihydrolipoyllysine => Glutaryl-CoA. Glutaryl-CoA + Enzyme N6-(dihydrolipoyl)lysine <=> CoA + [Dihydrolipoyllysine-residue succinyltransferase] S-glutaryldihydrolipoyllysine (R02571, EC 2.3.1.61). Catalysed by 2-oxoglutarate dehydrogenase E2 component (dihydrolipoamide succinyltransferase): odhB (U0035_07935), U0035_09240.
- Enzyme N6-(dihydrolipoyl)lysine => Enzyme N6-(lipoyl)lysine. Enzyme N6-(dihydrolipoyl)lysine + NAD+ <=> Enzyme N6-(lipoyl)lysine + NADH + H+ (R07618, EC 1.8.1.4). Catalysed by dihydrolipoyl dehydrogenase: lpdA (U0035_05010).
- 4-Trimethylammoniobutanal => 4-Trimethylammoniobutanoate. 4-Trimethylammoniobutanal + NAD+ + H2O <=> 4-Trimethylammoniobutanoate + NADH + H+ (R03283, EC 1.2.1.3). Catalysed by aldehyde dehydrogenase (NAD+): U0035_12635.
